Lipoprotein biosynthesis (diacylglyceryl transfer) in Paludifilum halophilum

Class: Protein modification. Proteins placed by automatic annotation (unreviewed entries).

Member: phosphatidylglycerol--prolipoprotein diacylglyceryl transferase (EC 2.5.1.145). Genes: lgt (CHM34_08445, A0A235B815)
  L-cysteinyl-[prolipoprotein] + a 1,2-diacyl-sn-glycero-3-phospho-(1'-sn-glycerol) = an S-1,2-diacyl-sn-glyceryl-L-cysteinyl-[prolipoprotein] + sn-glycerol 1-phosphate + H(+) [RHEA:56712]
